(R)-pantothenate biosynthesis in Roseospira goensis

Class: Cofactor biosynthesis. Proteins placed by automatic annotation (unreviewed entries).

Sub-pathway: (R)-pantoate from 3-methyl-2-oxobutanoate
Step 1 of 2: 3-methyl-2-oxobutanoate hydroxymethyltransferase (EC 2.1.2.11). Genes: panB (GGD88_000922, A0A7W6RYS6)
  (6R)-5,10-methylene-5,6,7,8-tetrahydrofolate + 3-methyl-2-oxobutanoate + H2O = 2-dehydropantoate + (6S)-5,6,7,8-tetrahydrofolate [RHEA:11824]
Step 2 of 2: 2-dehydropantoate 2-reductase (EC 1.1.1.169). Genes: GGD88_000543 (A0A7W6RYD3)
  (R)-pantoate + NADP(+) = 2-dehydropantoate + NADPH + H(+) [RHEA:16233]

Sub-pathway: (R)-pantothenate from (R)-pantoate and beta-alanine
Step 1 of 1: pantoate--beta-alanine ligase (AMP-forming) (EC 6.3.2.1). Genes: panC (GGD88_000921, A0A7W6RZ06)
  (R)-pantoate + beta-alanine + ATP = (R)-pantothenate + AMP + diphosphate + H(+) [RHEA:10912]
